Nitrogen metabolism in Tulasnella calospora MUT 4182

Class: Energy metabolism. Proteins placed by automatic annotation (unreviewed entries).

Member: glutamate synthase (NADH) (EC 1.4.1.14). Genes: M407DRAFT_242592 (A0A0C3M753)
  2 L-glutamate + NAD(+) = L-glutamine + 2-oxoglutarate + NADH + H(+) [RHEA:13753]
